# CCL21
Organism: Ovis aries

Receptors in cell-cell communication lists:
1. ACKR4: listed by ConnectomeDB2025; inferred from the human pair; PMID 23341447, 32480426
2. CCR10: listed by ConnectomeDB2025; inferred from the human pair; PMID 10706668
3. CCR7: listed by ConnectomeDB2025; inferred from the human pair; PMID 11970971, 22221265, 9507024, 9585422
4. CXCR3: listed by ConnectomeDB2025; inferred from the human pair; PMID 10556837, 11225989, 9653165